One subsystem of AGORA2 Serratia odorifera DSM 4582, a genome-scale metabolic model of Serratia odorifera DSM 4582, version 2.01: 23 reactions and 20 genes.

reaction | equation | compartment | EC | gene rule | PMID
Carbamoyl-Phosphate Synthase (Glutamine-Hydrolysing) | 2 ATP + L-glutamine + H2O + Bicarbonate => 2 ADP + Carbamoyl phosphate + L-glutamate + 2 H+ + phosphate | cytosol | 6.3.5.5 | HMPREF0758_RS02650 and HMPREF0758_RS02655 | -
aspartate carbamoyltransferase | L-aspartate + Carbamoyl phosphate => N-Carbamoyl-L-aspartate + H+ + phosphate | cytosol | 2.1.3.2 | HMPREF0758_RS03545 or HMPREF0758_RS03550 | -
Dihydroorotase | (S)-dihydroorotate + H2O <=> N-Carbamoyl-L-aspartate + H+ | cytosol | 3.5.2.3 | HMPREF0758_RS19705 | -
CTP Synthase (Glutamine) | ATP + L-glutamine + H2O + UTP => ADP + CTP + L-glutamate + 2 H+ + phosphate | cytosol | 6.3.4.2 | HMPREF0758_RS08525 or HMPREF0758_RS02220 | -
dihydoorotic acid dehydrogenase (quinone8) | (S)-dihydroorotate + Ubiquinone-8 => Orotate + Ubiquinol-8 | cytosol | 1.3.5.2 | HMPREF0758_RS20430 | -
Orotidine-5-phosphate pyrophosphate phosphoribosyltransferase | Orotate + 5-Phospho-alpha-D-ribose 1-diphosphate => Orotidine 5-phosphate + Diphosphate | cytosol | 2.4.2.10 | HMPREF0758_RS06015 | -
Orotidine-5-Phosphate Decarboxylase | H+ + Orotidine 5-phosphate => CO2 + UMP | cytosol | 4.1.1.23 | HMPREF0758_RS16835 | -
dihydroorotic acid (menaquinone-8) | (S)-dihydroorotate + Menaquinone 8 => Menaquinol 8 + Orotate | cytosol | 1.3.5.2 | HMPREF0758_RS20430 | -
Uridine Kinase (ATP:Uridine) | ATP + Uridine => ADP + H+ + UMP | cytosol | 2.7.1.213, 2.7.1.48 | HMPREF0758_RS21515 | -
cytidine kinase (dCTP:Cytidine) | Cytidine + dCTP => CMP + dCDP + H+ | cytosol | 2.7.1.48 | HMPREF0758_RS21515 | -
cytidine kinase (dUTP:Cytidine) | Cytidine + dUTP => CMP + dUDP + H+ | cytosol | 2.7.1.48 | HMPREF0758_RS21515 | -
cytidine kinase (dATP:Cytidine) | Cytidine + dATP => CMP + dADP + H+ | cytosol | 2.7.1.48 | HMPREF0758_RS21515 | -
cytidine kinase (dGTP:Cytidine) | Cytidine + dGTP => CMP + dGDP + H+ | cytosol | 2.7.1.48 | HMPREF0758_RS21515 | -
cytidine kinase (dTTP:Cytidine) | Cytidine + dTTP => CMP + dTDP + H+ | cytosol | 2.7.1.48 | HMPREF0758_RS21515 | -
uridine kinase (GTP:Uridine) | GTP + Uridine => GDP + H+ + UMP | cytosol | 2.7.1.48 | HMPREF0758_RS21515 | -
uridine kinase (ITP:Uridine) | ITP(3-) + Uridine => H+ + IDP(3-) + UMP | cytosol | 2.7.1.48 | HMPREF0758_RS21515 | -
uridine kinase (UTP:Uridine) | Uridine + UTP => H+ + UDP + UMP | cytosol | 2.7.1.48 | HMPREF0758_RS21515 | -
uridine kinase (dCTP:Uridine) | dCTP + Uridine => dCDP + H+ + UMP | cytosol | 2.7.1.48 | HMPREF0758_RS21515 | -
uridine kinase (dUTP:Uridine) | dUTP + Uridine => dUDP + H+ + UMP | cytosol | 2.7.1.48 | HMPREF0758_RS21515 | -
uridine kinase (dATP:Uridine) | dATP + Uridine => dADP + H+ + UMP | cytosol | 2.7.1.48 | HMPREF0758_RS21515 | -
uridine kinase (dGTP:Uridine) | dGTP + Uridine => dGDP + H+ + UMP | cytosol | 2.7.1.48 | HMPREF0758_RS21515 | -
uridine kinase (dTTP:Uridine) | dTTP + Uridine => dTDP + H+ + UMP | cytosol | 2.7.1.48 | HMPREF0758_RS21515 | -
yUMP synthetase | alpha-D-Ribose 5-phosphate + uracil <=> H2O + Pseudouridine 5-phosphate | cytosol | 4.2.1.70 | (HMPREF0758_RS03770 and HMPREF0758_RS13035) or (HMPREF0758_RS19690 and HMPREF0758_RS16710 and HMPREF0758_RS19405 and (HMPREF0758_RS02570 or HMPREF0758_RS14440) and HMPREF0758_RS13525 and HMPREF0758_RS01840) | -

Subsystem: Pyrimidine synthesis